Organism: Natronolimnobius baerhuensis. Proteins placed by automatic annotation (unreviewed entries).

Sub-pathway: cob(II)yrinate a,c-diamide from sirohydrochlorin (anaerobic route)
Step 10 of 10: cobyrinate a,c-diamide synthase (glutamine-hydrolyzing) (EC 6.3.5.11). Genes: cbiA (B2G88_04610, A0A202ECW8)
  cob(II)yrinate + 2 L-glutamine + 2 ATP + 2 H2O = cob(II)yrinate a,c diamide + 2 L-glutamate + 2 ADP + 2 phosphate + 2 H(+) [RHEA:26289]

Sub-pathway: adenosylcobalamin from cob(II)yrinate a,c-diamide
Step 7 of 7: adenosylcobinamide-GDP ribazoletransferase (EC 2.7.8.26). Genes: cobS (B2G88_01215, A0A202EDT4)
  alpha-ribazole 5'-phosphate + adenosylcob(III)inamide-GDP = adenosylcob(III)alamin 5'-phosphate + GMP + H(+) [RHEA:23560]
  alpha-ribazole + adenosylcob(III)inamide-GDP = adenosylcob(III)alamin + GMP + H(+) [RHEA:16049]

Not placed at a step:
Other members. Genes: cobQ (B2G88_05265, A0A202EDB3), cobD (B2G88_01220, A0A202EDR4)

Pathway: adenosylcobalamin biosynthesis (cofactor biosynthesis) in Natronolimnobius baerhuensis.
